Gut microbiome atlas model msp_1359: genome-scale metabolic model of unclassified Clostridiales 2 (metagenomic species pangenome msp_1359)
An automatically built model of a metagenomic species pangenome from the Human Gut Microbiome Atlas. It has no gene rules.

The model has 1068 reactions, 1087 metabolites and 0 genes. Metabolites by compartment: cytosol 965, boundary 121, extracellularC 1.
The model file names no subsystems; reactions are grouped by the subsystem or pathway that their identifiers have in BiGG, VMH, KEGG or MetaCyc, so a group may be only a fragment of its pathway.

Subsystems (reactions, genes):
- Reactions with no subsystem: 292, 0
- Transport: 132, 0
- Exchange and demand reactions: 114, 0
- Purine metabolism: 57, 0
- Pyrimidine metabolism: 46, 0
- Fatty acid biosynthesis: 46, 0
- Cysteine and methionine metabolism: 25, 0
- Aminoacyl-tRNA biosynthesis: 16, 0
- Nicotinate and nicotinamide metabolism: 13, 0
- Glycolysis / Gluconeogenesis: 13, 0
- Phenylalanine, tyrosine and tryptophan biosynthesis: 13, 0
- One carbon pool by folate: 12, 0
- Glycerophospholipid metabolism: 11, 0
- Ubiquinone and other terpenoid-quinone biosynthesis: 11, 0
- Porphyrin and chlorophyll metabolism: 10, 0
- Alanine, aspartate and glutamate metabolism: 10, 0
- Terpenoid backbone biosynthesis: 10, 0
- Lysine biosynthesis: 10, 0
- Peptidoglycan biosynthesis: 10, 0
- Starch and sucrose metabolism: 9, 0
- Arginine and proline metabolism: 9, 0
- Thiamine metabolism: 8, 0
- Pantothenate and CoA biosynthesis: 7, 0
- Pyruvate metabolism: 7, 0
- Glycerolipid metabolism: 7, 0
- Drug metabolism - other enzymes: 7, 0
- Amino sugar and nucleotide sugar metabolism: 6, 0
- Propanoate metabolism: 6, 0
- Benzoate degradation: 6, 0
- Nitrogen metabolism: 5, 0
- Glycine, serine and threonine metabolism: 5, 0
- Pentose phosphate pathway: 5, 0
- Streptomycin biosynthesis: 5, 0
- Valine, leucine and isoleucine biosynthesis: 5, 0
- Cyanoamino acid metabolism: 5, 0
- Riboflavin metabolism: 4, 0
- Tyrosine metabolism: 4, 0
- Phenylalanine metabolism: 3, 0
- Taurine and hypotaurine metabolism: 3, 0
- D-Glutamine and D-glutamate metabolism: 3, 0
- Pentose and glucuronate interconversions: 3, 0
- Citrate cycle (TCA cycle): 3, 0
- Glyoxylate and dicarboxylate metabolism: 3, 0
- Sulfur metabolism: 3, 0
- Methane metabolism: 3, 0
- Fructose and mannose metabolism: 3, 0
- Biotin metabolism: 3, 0
- Histidine metabolism: 3, 0
- Sphingolipid metabolism: 3, 0
- Nitrotoluene degradation: 3, 0
- Galactose metabolism: 2, 0
- D-Alanine metabolism: 2, 0
- Glutathione metabolism: 2, 0
- Carbon fixation in photosynthetic organisms: 2, 0
- Inositol phosphate metabolism: 2, 0
- Tryptophan metabolism: 2, 0
- Folate biosynthesis: 2, 0
- enterobacterial common antigen biosynthesis: 2, 0
- Selenocompound metabolism: 2, 0
- Phenylpropanoid biosynthesis: 2, 0
- Butirosin and neomycin biosynthesis: 2, 0
- Naphthalene degradation: 2, 0
- glycine betaine biosynthesis IV (from glycine): 2, 0
- Fatty Acid Degradation: 2, 0
- superpathway of fatty acid biosynthesis II (plant): 2, 0
- Chloroalkane and chloroalkene degradation: 2, 0
- (aminomethyl)phosphonate degradation: 1, 0
- Vitamin B6 metabolism: 1, 0
- superoxide radicals degradation: 1, 0
- glucose and glucose-1-phosphate degradation: 1, 0
- S-methyl-5-thio-alpha-D-ribose 1-phosphate degradation II: 1, 0
- Butanoate metabolism: 1, 0
- Toluene degradation: 1, 0
- Synthesis and degradation of ketone bodies: 1, 0
- sedoheptulose bisphosphate bypass: 1, 0
- L-lysine biosynthesis I: 1, 0
- beta-Alanine metabolism: 1, 0
- Phosphonate and phosphinate metabolism: 1, 0
- methylglyoxal degradation VI: 1, 0
- Lipopolysaccharide biosynthesis: 1, 0
- superpathway of seleno-compound metabolism: 1, 0
- D-Arginine and D-ornithine metabolism: 1, 0
- lactose degradation II: 1, 0
- Chlorocyclohexane and chlorobenzene degradation: 1, 0
- Aminobenzoate degradation: 1, 0
- Biosynthesis of ansamycins: 1, 0
- long-chain fatty acid activation: 1, 0
- N-Glycan biosynthesis: 1, 0
- Ether lipid metabolism: 1, 0
- Glycosphingolipid biosynthesis - ganglio series: 1, 0
- Penicillin and cephalosporin biosynthesis: 1, 0
- UREA CYCLE: 1, 0
- vancomycin resistance I: 1, 0
- Ascorbate and aldarate metabolism: 1, 0
- Biosynthesis of unsaturated fatty acids: 1, 0
- Styrene degradation: 1, 0
- palmitate biosynthesis I (animals and fungi): 1, 0
- superpathway of phospholipid biosynthesis I (bacteria): 1, 0
- Flavone and flavonol biosynthesis: 1, 0
- sulfide oxidation III (persulfide dioxygenase): 1, 0
- ATP biosynthesis: 1, 0
- L-leucine degradation I: 1, 0

Biomass reaction Biomass_Bacteria: 54.613 H2O + 59.98 ATP + 0.001787 NAD + 4.5e-05 NADH + 0.000335 NADPH + 0.000112 NADP + 0.000168 CoA + 0.01128 NH3 + 0.000223 FAD + 0.000223 Pyridoxal phosphate + 0.000223 S-Adenosyl-L-methionine + 0.000279 Acetyl-CoA + 0.2557 L-Glutamate + 0.000223 Heme + 0.003008 Mn2+ + 0.5953 Glycine + 0.003008 Zn2+ + 0.4991 L-Alanine + 0.2091 GTP + 0.3334 L-Lysine + 0.2342 L-Aspartate + 0.000223 GSH + 0.00376 Sulfate + 0.2874 L-Arginine + 0.1298 CTP + 0.2557 L-Glutamine + 0.2097 L-Serine + 0.000223 TPP + 0.003008 Cu2+ + 0.1493 L-Methionine + 0.1401 UTP + 0.004512 Ca2+ + 0.05523 L-Tryptophan + 0.18 L-Phenylalanine + 0.134 L-Tyrosine + 3.1e-05 Malonyl-CoA + 9.8e-05 Succinyl-CoA + 0.08899 L-Cysteine + 0.000223 Tetrahydrofolate + 0.004512 Cl- + 0.4378 L-Leucine + 0.02481 dATP + 0.03327 Putrescine + 0.0921 L-Histidine + 0.000223 5-10-Methylenetetrahydrofolate + 0.2148 L-Proline + 0.2342 L-Asparagine + 0.003008 Co2+ + 0.4119 L-Valine + 0.2465 L-Threonine + 0.000223 10-Formyltetrahydrofolate + 0.000223 Chorismate + 0.000223 Riboflavin + 0.02561 dGTP + 0.007519 Mg + 0.006744 Spermidine + 0.2823 L-Isoleucine + 0.000223 5-Methyltetrahydrofolate + 0.02561 dCTP + 0.02481 TTP + 0.000223 Siroheme + 5.5e-05 Bactoprenyl diphosphate + 0.006767 Fe2+ + 0.006767 fe3 + 0.001345 two linked disacharide tripeptide murein units (uncrosslinked, middle of chain) + 0.000605 two disacharide linked murein units, tripeptide crosslinked tetrapeptide (A2pm->D-ala) (middle of chain) + 0.005381 two linked disacharide tetrapeptide murein units (uncrosslinked, middle of chain) + 0.005448 two disacharide linked murein units, tetrapeptide corsslinked tetrapeptide (A2pm->D-ala) (middle of chain) + 0.000673 three disacharide linked murein units (tetrapeptide crosslinked tetrapeptide (A2pm->D-ala) & tetrapeptide corsslinked tetrapeptide (A2pm->D-ala)) (middle of chain) => 59.81 ADP + 58.8062 Phosphate + 0.7498 PPi + 59.81 H+ + Biomass